A KEGG organism pathway
Organism: Streptomyces anulatus (Prokaryotes > Bacteria > Actinomycetota > Streptomyces)
Genes are placed on KEGG's reference pathway by orthology. The organism may not use every step.
Only part of this genome's gene assignments is listed here.

Reactions
* Dolichyl phosphate D-mannose + [Protein]-L-serine <=> Dolichyl phosphate + G13027 (R07620, EC 2.4.1.109). Catalysed by dolichyl-phosphate-mannose-protein mannosyltransferase: KZO11_14130.

This pathway is Other types of O-glycan biosynthesis - Streptomyces anulatus.
KEGG pathway sanl00514
Class: Metabolism > Glycan biosynthesis and metabolism
